MapMan bin: Protein modification > glycosylation > O-linked glycosylation > hydroxyproline O-linked glycosylation > hydroxyproline-O-arabinosyltransferase (HPAT)
Species: Asparagus officinalis
Database: MapMan bin assignment (PLAZA 5.0)
Identifier: 18.1.2.1.1
Parent bin: Protein modification > glycosylation > O-linked glycosylation > hydroxyproline O-linked glycosylation

Genes assigned to this bin (3):
- evm.TU.AsparagusV1_08.815.V1.1
- evm.TU.AsparagusV1_07.1688.V1.1
- evm.TU.AsparagusV1_03.2504.V1.1
